MapMan bin: RNA biosynthesis > RNA polymerase III-dependent transcription > TFIIIe transcription factor complex > component RPC82
Species: Musa acuminata
Database: MapMan bin assignment (PLAZA 5.0)
Identifier: 15.4.5.1
Parent bin: RNA biosynthesis > RNA polymerase III-dependent transcription > TFIIIe transcription factor complex

Genes assigned to this bin (1):
- Ma06_g28410
